Organism: Pseudoduganella lurida. Proteins placed by automatic annotation (unreviewed entries).

Other members. Genes: efp (IP91_03984, A0A562R065)

Pathway: polypeptide chain elongation (protein biosynthesis) in Pseudoduganella lurida.
